A KEGG organism pathway
Organism: Emydura macquarii macquarii (eastern short-necked turtle) (Eukaryotes > Animals > Reptiles > Testudines)
Genes are placed on KEGG's reference pathway by orthology. The organism may not use every step.
Only part of this genome's gene assignments is listed here.

Interactions and regulation (reference wiring, genes placed by orthology):
  Leukotriene B4/8(S)-HETE activates PPARA by phosphorylation.
  9-cis-Retinoic acid activates RXRA/RXRG by phosphorylation.
  The complex of PPARA + RXRA/RXRG induces expression of APOA1, APOA2, APOC3, APOA5, PLTP, SCD/SCD5, 137148602 [FADS2], CYP7A1, CYP8B1, NR1H3, DBI/137164835 [DBI], SLC27A4/SLC27A1, ACSL5 group (ACSL5, ACSL3, ACSL4, ACSL1, ACSL6), EHHADH, ACAA1, SCP2, ACOX1/ACOX3/ACOX2, CPT1A/CPT1C/CPT1B, CPT2/137166704 [CPT2] and ACADM.
  The complex of PPARD + RXRA/RXRG induces expression of CPT1A/CPT1C/CPT1B, ACOX1/ACOX3/ACOX2, ILK, PDPK1 and UBC/UBB.
  9(S)-HODE/13(S)-HODE activates PPARG by phosphorylation.
  The complex of PPARG + RXRA/RXRG induces expression of SCD/SCD5, NR1H3, SLC27A4/SLC27A1, CD36, OLR1/137152301 [OLR1], ACSL5 group, CPT1A/CPT1C/CPT1B, 137147119 [ADIPOQ], SORBS1, 137165730 [MMP1], 137141767 [AQP7] and GK.

Genes:
  ACOX1 (137152719): acyl-CoA oxidase [K00232; EC 1.3.3.6]
  ACOX3 (137160355): acyl-CoA oxidase [K00232; EC 1.3.3.6]
  ACADM (137163241): acyl-CoA dehydrogenase [K00249; EC 1.3.8.7]
  CYP7A1 (137156744): cholesterol 7alpha-monooxygenase [K00489; EC 1.14.14.23]
  SCD (137146212): stearoyl-CoA desaturase (Delta-9 desaturase) [K00507; EC 1.14.19.1]
  SCD5 (137158883): stearoyl-CoA desaturase (Delta-9 desaturase) [K00507; EC 1.14.19.1]
  GK (137150966): glycerol kinase [K00864; EC 2.7.1.30]
  137165730: matrix metalloproteinase-1 (interstitial collagenase) [K01388; EC 3.4.24.7]
  ACSL5 (137146094): long-chain-fatty-acid---CoA ligase [K01897; EC 6.2.1.3]
  ACSL3 (137147144): long-chain-fatty-acid---CoA ligase [K01897; EC 6.2.1.3]
  ACSL4 (137153146): long-chain-fatty-acid---CoA ligase [K01897; EC 6.2.1.3]
  ACSL1 (137155412): long-chain-fatty-acid---CoA ligase [K01897; EC 6.2.1.3]
  ACSL6 (137165931): long-chain-fatty-acid---CoA ligase [K01897; EC 6.2.1.3]
  PPARD (137142221): peroxisome proliferator-activated receptor delta [K04504]
  SORBS1 (137146646): sorbin and SH3 domain containing protein 1 [K06086]
  CD36 (137163978): CD36 antigen [K06259]
  ILK (137164043): integrin-linked kinase [K06272; EC 2.7.11.1]
  PDPK1 (137144007): 3-phosphoinositide dependent protein kinase-1 [K06276; EC 2.7.11.1]
  PPARA (137141955): peroxisome proliferator-activated receptor alpha [K07294]
  137147119: adiponectin [K07296]
  CYP8B1 (137141511): sterol 12-alpha-hydroxylase [K07431; EC 1.14.14.139]
  ACAA1 (137165086): acetyl-CoA acyltransferase 1 [K07513; EC 2.3.1.16]
  EHHADH (137147064): enoyl-CoA hydratase / 3-hydroxyacyl-CoA dehydrogenase / 3,2-trans-enoyl-CoA isomerase [K07514; EC 4.2.1.17, 1.1.1.35, 5.3.3.8]
  RXRA (137148804): retinoid X receptor alpha [K08524]
  RXRG (137142950): retinoid X receptor gamma [K08526]
  PPARG (137150083): peroxisome proliferator-activated receptor gamma [K08530]
  NR1H3 (137159423): liver X receptor alpha [K08536]
  SLC27A4 (137148895): solute carrier family 27 (fatty acid transporter), member 1/4 [K08745; EC 6.2.1.-]
  SLC27A1 (137161417): solute carrier family 27 (fatty acid transporter), member 1/4 [K08745; EC 6.2.1.-]
  SLC27A5 (137143131): solute carrier family 27 (fatty acid transporter), member 2 [K08746; EC 6.2.1.-, 6.2.1.3]
  SLC27A2 (137158135): solute carrier family 27 (fatty acid transporter), member 2 [K08746; EC 6.2.1.-, 6.2.1.3]
  137156794: fatty acid-binding protein 5, epidermal [K08754]
  APOA1 (137164921): apolipoprotein A-I [K08757]
  APOA2 (137167371): apolipoprotein A-II [K08758]
  APOC3 (137162998): apolipoprotein C-III [K08759]
  PLTP (137156919): phospholipid transfer protein [K08761]
  DBI (137153795): diazepam-binding inhibitor (GABA receptor modulator, acyl-CoA-binding protein) [K08762]
  137164835: diazepam-binding inhibitor (GABA receptor modulator, acyl-CoA-binding protein) [K08762]
  137152301: oxidised low-density lipoprotein receptor 1 [K08763]
  OLR1 (137157424): oxidised low-density lipoprotein receptor 1 [K08763]
  SCP2 (137144985): sterol carrier protein 2 [K08764; EC 2.3.1.176]
  CPT1A (137148032): carnitine O-palmitoyltransferase 1, liver isoform [K08765; EC 2.3.1.21]
  CPT1C (137155753): carnitine O-palmitoyltransferase 1, liver isoform [K08765; EC 2.3.1.21]
  CPT2 (137144961): carnitine O-palmitoyltransferase 2 [K08766; EC 2.3.1.21]
  137166704: carnitine O-palmitoyltransferase 2 [K08766; EC 2.3.1.21]
  UBC (137147516): ubiquitin B/C [K08770]
  UBB (137164851): ubiquitin B/C [K08770]
  137141767: aquaporin-7 [K08771]
  APOA5 (137164878): apolipoprotein A-V [K09025]
  ACOX2 (137148453): 3alpha,7alpha,12alpha-trihydroxy-5beta-cholestanoyl-CoA 24-hydroxylase [K10214; EC 1.17.99.3]
  137148602: acyl-CoA 6-desaturase (Delta-6 desaturase) [K10226; EC 1.14.19.3]
  CPT1B (137140792): carnitine O-palmitoyltransferase 1, muscle isoform [K19523; EC 2.3.1.21]

The pathway described above: PPAR signaling pathway - Emydura macquarii macquarii (eastern short-necked turtle)
KEGG pathway emq03320
Class: Organismal Systems > Endocrine system
